Protein translocation > peroxisome > importomer translocation system > receptor export system > Pex1-Pex6 subcomplex > component Pex6
Brassica napus, MapMan bin assignment (PLAZA 5.0)

Identifier: 23.4.1.5.1.2
Parent bin: Protein translocation > peroxisome > importomer translocation system > receptor export system > Pex1-Pex6 subcomplex

Genes assigned to this bin (4):
C08p53040, A09p68430, C05p01620, A10p01620
